L-histidine degradation into L-glutamate in Lingula anatina

Class: Amino-acid degradation. Proteins placed by automatic annotation (unreviewed entries).

Sub-pathway: N-formimidoyl-L-glutamate from L-histidine
Step 1 of 3: histidine ammonia-lyase (EC 4.3.1.3). Genes: LOC106171624 (A0A1S3JAT3)
  L-histidine = trans-urocanate + NH4(+) [RHEA:21232]
Step 2 of 3: urocanate hydratase (EC 4.2.1.49). Genes: LOC106172207 (A0A1S3JDN3)
  4-imidazolone-5-propanoate = trans-urocanate + H2O [RHEA:13101]
Step 3 of 3: imidazolonepropionase (EC 3.5.2.7). Genes: LOC106152793 (A0A1S3H927), LOC106180313 (A0A1S3KBT8)
  4-imidazolone-5-propanoate + H2O = N-formimidoyl-L-glutamate [RHEA:23660]

Not placed at a step:
Other members. Genes: LOC106169484 (A0A1S3J283), LOC106175096 (A0A1S3JQE7)
